Organism: Mucilaginibacter auburnensis. Proteins placed by automatic annotation (unreviewed entries).

Sub-pathway: L-cysteine from L-serine
Step 2 of 2: cysteine synthase (EC 2.5.1.47). Genes: CLV57_0404 (A0A2H9VRH1)
  O-acetyl-L-serine + hydrogen sulfide = L-cysteine + acetate [RHEA:14829]

Pathway: L-cysteine biosynthesis (amino-acid biosynthesis) in Mucilaginibacter auburnensis.
